sucrose degradation IV (sucrose phosphorylase) in Scytosiphon promiscuus
Subsystem of fwgem Scytosiphon promiscuus MALE, a genome-scale metabolic model of Scytosiphon promiscuus. It holds 3 reactions and 12 genes.

- β-D-fructofuranose + ATP -> H+ + β-D-fructofuranose 6-phosphate + ADP in the cytosol. ATP:D-fructose 6-phosphotransferase, encoded by (S_promiscuus_M_contig28_8276_1) or (S_promiscuus_M_contig13_2417_1) or (S_promiscuus_M_contig5_14875_1) or (S_promiscuus_M_contig13_2417_1 and S_promiscuus_M_contig13_2418_1).
- α-D-glucose 6-phosphate <-> β-D-fructofuranose 6-phosphate in the cytosol. beta-D-Glucose 6-phosphate ketol-isomerase, encoded by (S_promiscuus_M_contig46_13898_1) or (S_promiscuus_M_contig12_1845_1) or (S_promiscuus_M_contig18_4293_1) or (S_promiscuus_M_contig46_13898_1 and S_promiscuus_M_contig12_1845_1).
- α-D-glucopyranose 1-phosphate <-> D-glucopyranose 6-phosphate in the cytosol. alpha-D-Glucose 1-phosphate 1,6-phosphomutase, encoded by (S_promiscuus_M_contig2_5103_1) or (S_promiscuus_M_contig21_6187_1) or (S_promiscuus_M_contig23_6792_1) or (S_promiscuus_M_contig9_19002_1) or (S_promiscuus_M_contig74_17720_1).

Genes: S_promiscuus_M_contig28_8276_1, S_promiscuus_M_contig13_2417_1, S_promiscuus_M_contig5_14875_1, S_promiscuus_M_contig13_2418_1, S_promiscuus_M_contig46_13898_1, S_promiscuus_M_contig12_1845_1, S_promiscuus_M_contig18_4293_1, S_promiscuus_M_contig2_5103_1, S_promiscuus_M_contig21_6187_1, S_promiscuus_M_contig23_6792_1, S_promiscuus_M_contig9_19002_1, S_promiscuus_M_contig74_17720_1